# Aminoacyl-tRNA biosynthesis - Aquibium oceanicum
KEGG pathway meso00970
Organism: Aquibium oceanicum (Prokaryotes > Bacteria > Alphaproteobacteria > Aquibium)
The steps and any description are KEGG's general ones. This genome's genes are matched to them by orthology.
Only part of this genome's gene assignments is listed here.
Class: Genetic Information Processing > Translation

Reactions:
* L-Asparaginyl-tRNA(Asn) => L-Aspartyl-tRNA(Asn). L-Asparaginyl-tRNA(Asn) + L-Glutamate + Orthophosphate + ADP <=> L-Aspartyl-tRNA(Asn) + L-Glutamine + ATP + H2O (R04212, EC 6.3.5.6). Catalysed by aspartyl-tRNA(Asn)/glutamyl-tRNA(Gln) amidotransferase subunit B: gatB (BSQ44_11705); aspartyl-tRNA(Asn)/glutamyl-tRNA(Gln) amidotransferase subunit C: BSQ44_14905.
* Glutaminyl-tRNA => L-Glutamyl-tRNA(Gln). Glutaminyl-tRNA + L-Glutamate + Orthophosphate + ADP <=> L-Glutamyl-tRNA(Gln) + L-Glutamine + ATP + H2O (R03905, EC 6.3.5.7). Catalysed by aspartyl-tRNA(Asn)/glutamyl-tRNA(Gln) amidotransferase subunit B: gatB; aspartyl-tRNA(Asn)/glutamyl-tRNA(Gln) amidotransferase subunit C: BSQ44_14905.
* L-Isoleucine => L-Isoleucyl-tRNA(Ile). ATP + L-Isoleucine + tRNA(Ile) <=> AMP + Diphosphate + L-Isoleucyl-tRNA(Ile) (R03656, EC 6.1.1.5). Catalysed by isoleucyl-tRNA synthetase: BSQ44_19045.
* L-Lysine => L-Lysyl-tRNA. ATP + L-Lysine + tRNA(Lys) <=> AMP + Diphosphate + L-Lysyl-tRNA (R03658, EC 6.1.1.6). Catalysed by lysyl-tRNA synthetase, class I: BSQ44_20315.
* L-Methionine => L-Methionyl-tRNA. ATP + L-Methionine + tRNA(Met) <=> AMP + Diphosphate + L-Methionyl-tRNA (R03659, EC 6.1.1.10). Catalysed by methionyl-tRNA synthetase: BSQ44_13910.
* L-Proline => L-Prolyl-tRNA(Pro). ATP + L-Proline + tRNA(Pro) <=> AMP + Diphosphate + L-Prolyl-tRNA(Pro) (R03661, EC 6.1.1.15). Catalysed by prolyl-tRNA synthetase: BSQ44_12550.
* L-Valine => L-Valyl-tRNA(Val). ATP + L-Valine + tRNA(Val) <=> AMP + Diphosphate + L-Valyl-tRNA(Val) (R03665, EC 6.1.1.9). Catalysed by valyl-tRNA synthetase: BSQ44_11425.

Other genes on the map:
* BSQ44_11165: tRNA-Asp [K14221]
* BSQ44_19370: tRNA-His [K14226]
* BSQ44_08895: tRNA-Pro [K14232]
* BSQ44_16305: tRNA-Trp [K14235]
